Organism: Spirodela polyrhiza
Source: MapMan bin assignment (PLAZA 5.0)

Genes assigned to this bin (2):
- Spipo17G0004900
- Spipo17G0005000

MapMan bin: Secondary metabolism > phenolics > flavonoid biosynthesis > anthocyanidins > anthocyanidin synthase
Identifier: 9.2.2.10.2
Parent bin: Secondary metabolism > phenolics > flavonoid biosynthesis > anthocyanidins
